Organism: Ceratophyllum demersum
Source: MapMan bin assignment (PLAZA 5.0)

Genes assigned to this bin (1):
- CDE12G0456

MapMan bin: Phytohormone action > abscisic acid > biosynthesis > neoxanthin synthase (ABA4)
Identifier: 11.1.1.2
Parent bin: Phytohormone action > abscisic acid > biosynthesis
